Organism: Tychaedon coryphoeus. Proteins placed by automatic annotation (unreviewed entries).

Sub-pathway: L-arginine from L-ornithine and carbamoyl phosphate
Step 2 of 3: argininosuccinate synthase (EC 6.3.4.5). Genes: Ass1 (CERCOR_R07789, A0A851R9S0)
  L-citrulline + L-aspartate + ATP = 2-(N(omega)-L-arginino)succinate + AMP + diphosphate + H(+) [RHEA:10932]

Pathway: L-arginine biosynthesis (amino-acid biosynthesis) in Tychaedon coryphoeus.
